Anaplerotic Reactions in Peanut witches broom phytoplasma NTU2011
Subsystem of EMBL GEMs Peanut witches broom phytoplasma NTU2011, a genome-scale metabolic model of Peanut witches broom phytoplasma NTU2011. It holds 3 reactions and 2 genes.
The model file names no subsystems; reactions are grouped by the subsystem or pathway that their identifiers have in BiGG, VMH, KEGG or MetaCyc, so a group may be only a fragment of its pathway.

1. Malic enzyme (NAD), EC 1.1.1.39
   L-Malate + NAD+ -> CO2 + NADH + Pyruvate  (cytosol)
   Genes: WP_004994877.1

2. Malic enzyme (NADP), EC 1.1.1.40
   L-Malate + NADP+ -> CO2 + NADPH + Pyruvate  (cytosol)
   Genes: WP_004994877.1

3. Inorganic diphosphatase, EC 3.6.1.1
   H2O + Diphosphate -> H+ + 2 Phosphate  (cytosol)
   Genes: WP_004994912.1

Genes: WP_004994877.1, WP_004994912.1